A KEGG organism pathway
Organism: Paenibacillus rhizovicinus (Prokaryotes > Bacteria > Bacilli > Paenibacillus)
The steps and any description are KEGG's general ones. This genome's genes are matched to them by orthology.

Reactions:
- alpha-D-Ribose 1,2-cyclic phosphate 5-phosphate => D-Ribose 1,5-bisphosphate. alpha-D-Ribose 1,2-cyclic phosphate 5-phosphate + H2O <=> D-Ribose 1,5-bisphosphate (R10205, EC 3.1.4.55). Catalysed by phosphoribosyl 1,2-cyclic phosphate phosphodiesterase: GZH47_29525.

This pathway is Phosphonate and phosphinate metabolism - Paenibacillus rhizovicinus.
KEGG pathway prz00440
Class: Metabolism > Metabolism of other amino acids
